Acetyl-CoA biosynthesis in Oidiodendron maius Zn

Class: Metabolic intermediate biosynthesis. Proteins placed by automatic annotation (unreviewed entries).

Sub-pathway: acetyl-CoA from acetate
Step 1 of 2: acetate kinase (EC 2.7.2.1). Genes: OIDMADRAFT_53419 (A0A0C3CSB4)
  acetate + ATP = acetyl phosphate + ADP [RHEA:11352]
